Lactobacillus otakiensis DSM 19908 = JCM 15040 (Tjmoutinho/Lactobacillus): Pantothenate and CoA biosynthesis
Organism: Lentilactobacillus otakiensis DSM 19908 = JCM 15040
11 reactions and 13 genes.
The model file names no subsystems; reactions are grouped by the subsystem or pathway that their identifiers have in BiGG, VMH, KEGG or MetaCyc, so a group may be only a fragment of its pathway.

1. CoA:apo-[acyl-carrier-protein] pantetheinephosphotransferase, EC 2.7.8.-, 2.7.8.7
   CoA + apo-ACP <-> Adenosine 3-5-bisphosphate + ACP  (cytosol)
   Genes: 1423780_._3_._peg_._1043 or 1423780_._3_._peg_._1044 or 1423780_._3_._peg_._1045

2. ATP:pantothenate 4'-phosphotransferase, EC 2.7.1.33
   ATP + PAN <-> ADP + H+ + 4-phosphopantothenate  (cytosol)
   Genes: (1423780_._3_._peg_._1142 or 1423780_._3_._peg_._1143) or (1423780_._3_._peg_._1142 or 1423780_._3_._peg_._1143)

3. (R)-4'-Phosphopantothenate:L-cysteine ligase, EC 6.3.2.5
   CTP + L-Cysteine + 4-phosphopantothenate -> PPi + CMP + 2 H+ + (R)-4'-Phosphopantothenoyl-L-cysteine  (cytosol)
   Genes: 1423780_._3_._peg_._467

4. ATP:pantothenate 4'-phosphotransferase, EC 2.7.1.33
   ATP + N-Pantothenoylcysteine <-> ADP + H+ + (R)-4'-Phosphopantothenoyl-L-cysteine  (cytosol)
   Genes: 1423780_._3_._peg_._1142 or 1423780_._3_._peg_._1143

5. N-[(R)-4'-Phosphopantothenoyl]-L-cysteine carboxy-lyase, EC 4.1.1.36
   H+ + (R)-4'-Phosphopantothenoyl-L-cysteine -> CO2 + Phosphopantetheine  (cytosol)
   Genes: 1423780_._3_._peg_._467 and 1423780_._3_._peg_._467

6. ATP:pantetheine-4'-phosphate adenylyltransferase, EC 2.7.7.3
   ATP + Phosphopantetheine <-> PPi + Dephospho-CoA  (cytosol)
   Genes: 1423780_._3_._peg_._2823

7. ATP:dephospho-CoA 3'-phosphotransferase, EC 2.7.1.24
   ATP + Dephospho-CoA -> ADP + CoA + H+  (cytosol)
   Genes: 1423780_._3_._peg_._378

8. ATP:pantothenate 4'-phosphotransferase, EC 2.7.1.33, 2.7.1.34
   ATP + Pantetheine <-> ADP + H+ + Phosphopantetheine  (cytosol)
   Genes: 1423780_._3_._peg_._1142 or 1423780_._3_._peg_._1143

9. (R)-4'-Phosphopantothenate:L-cysteine ligase, EC 6.3.2.5, 6.3.2.51
   ATP + L-Cysteine + 4-phosphopantothenate -> PPi + AMP + 2 H+ + (R)-4'-Phosphopantothenoyl-L-cysteine  (cytosol)
   Genes: 1423780_._3_._peg_._467

10. (R)-Pantoate:NADP+ 2-oxidoreductase, EC 1.1.1.169
   NADP + Pantoate <-> NADPH + H+ + 2-Dehydropantoate  (cytosol)
   Genes: (1423780_._3_._peg_._1529 or 1423780_._3_._peg_._2355 or 1423780_._3_._peg_._2536) or (1423780_._3_._peg_._1529 or 1423780_._3_._peg_._2355 or 1423780_._3_._peg_._2536)

11. 5,10-Methylenetetrahydrofolate:3-methyl-2-oxobutanoate hydroxymethyltransferase, EC 2.1.2.11
   H2O + 3-Methyl-2-oxobutanoate + 5-10-Methylenetetrahydrofolate <-> Tetrahydrofolate + 2-Dehydropantoate  (cytosol)
   Genes: 1423780_._3_._peg_._1909 or 1423780_._3_._peg_._1910

Genes: 1423780_._3_._peg_._467, 1423780_._3_._peg_._378, 1423780_._3_._peg_._2823, 1423780_._3_._peg_._1043, 1423780_._3_._peg_._1044, 1423780_._3_._peg_._1045, 1423780_._3_._peg_._1142, 1423780_._3_._peg_._1143, 1423780_._3_._peg_._1529, 1423780_._3_._peg_._2355, 1423780_._3_._peg_._2536, 1423780_._3_._peg_._1909, 1423780_._3_._peg_._1910